Lipoprotein biosynthesis (signal peptide cleavage) in Bifidobacterium biavatii DSM 23969

Class: Protein modification. Proteins placed by automatic annotation (unreviewed entries).

Other members. Genes: lspA (BBIA_1294, A0A087A595)
